Organism: Saccharopolyspora rectivirgula. Proteins placed by automatic annotation (unreviewed entries).

Sub-pathway: IMP from 5-formamido-1-(5-phospho-D-ribosyl)imidazole-4-carboxamide
Step 1 of 1: IMP cyclohydrolase (EC 3.5.4.10); phosphoribosylaminoimidazolecarboxamide formyltransferase (EC 2.1.2.3). Genes: purH (GU90_01820, A0A073BDJ1)
  IMP + H2O = 5-formamido-1-(5-phospho-D-ribosyl)imidazole-4-carboxamide [RHEA:18445]
  (6R)-10-formyltetrahydrofolate + 5-amino-1-(5-phospho-beta-D-ribosyl)imidazole-4-carboxamide = 5-formamido-1-(5-phospho-D-ribosyl)imidazole-4-carboxamide + (6S)-5,6,7,8-tetrahydrofolate [RHEA:22192]

Sub-pathway: N(1)-(5-phospho-D-ribosyl)glycinamide from 5-phospho-alpha-D-ribose 1-diphosphate
Step 1 of 2: amidophosphoribosyltransferase (EC 2.4.2.14). Genes: purF (GU90_09030, A0A073AZC1)
  5-phospho-beta-D-ribosylamine + L-glutamate + diphosphate = 5-phospho-alpha-D-ribose 1-diphosphate + L-glutamine + H2O [RHEA:14905]
Step 2 of 2: phosphoribosylamine--glycine ligase (EC 6.3.4.13). Genes: purD (GU90_08870, A0A073AY03)
  5-phospho-beta-D-ribosylamine + glycine + ATP = N(1)-(5-phospho-beta-D-ribosyl)glycinamide + ADP + phosphate + H(+) [RHEA:17453]

Sub-pathway: N(2)-formyl-N(1)-(5-phospho-D-ribosyl)glycinamide from N(1)-(5-phospho-D-ribosyl)glycinamide (10-formyl THF route)
Step 1 of 1: phosphoribosylglycinamide formyltransferase 1 (EC 2.1.2.2). Genes: purN (GU90_01825, A0A073B2K2)
  N(1)-(5-phospho-beta-D-ribosyl)glycinamide + (6R)-10-formyltetrahydrofolate = N(2)-formyl-N(1)-(5-phospho-beta-D-ribosyl)glycinamide + (6S)-5,6,7,8-tetrahydrofolate + H(+) [RHEA:15053]

Sub-pathway: 5-amino-1-(5-phospho-D-ribosyl)imidazole from N(2)-formyl-N(1)-(5-phospho-D-ribosyl)glycinamide
Step 1 of 2: phosphoribosylformylglycinamidine synthase (EC 6.3.5.3). Genes: purL (GU90_08980, A0A073AY20), purS (GU90_08970, A0A073AZB5)
  N(2)-formyl-N(1)-(5-phospho-beta-D-ribosyl)glycinamide + L-glutamine + ATP + H2O = 2-formamido-N(1)-(5-O-phospho-beta-D-ribosyl)acetamidine + L-glutamate + ADP + phosphate + H(+) [RHEA:17129]
Step 1 of 2: phosphoribosylformylglycinamidine synthase (EC 6.3.5.3); glutaminase (EC 3.5.1.2). Genes: purQ (GU90_08975, A0A073B048)
  N(2)-formyl-N(1)-(5-phospho-beta-D-ribosyl)glycinamide + L-glutamine + ATP + H2O = 2-formamido-N(1)-(5-O-phospho-beta-D-ribosyl)acetamidine + L-glutamate + ADP + phosphate + H(+) [RHEA:17129]
  L-glutamine + H2O = L-glutamate + NH4(+) [RHEA:15889]
Step 2 of 2: phosphoribosylformylglycinamidine cyclo-ligase (EC 6.3.3.1). Genes: purM (GU90_09035, A0A073B055)
  2-formamido-N(1)-(5-O-phospho-beta-D-ribosyl)acetamidine + ATP = 5-amino-1-(5-phospho-beta-D-ribosyl)imidazole + ADP + phosphate + H(+) [RHEA:23032]

Sub-pathway: 5-amino-1-(5-phospho-D-ribosyl)imidazole-4-carboxylate from 5-amino-1-(5-phospho-D-ribosyl)imidazole (N5-CAIR route)
Step 1 of 2: 5-(carboxyamino)imidazole ribonucleotide synthase (EC 6.3.4.18). Genes: purK (GU90_00125, A0A073B484)
  5-amino-1-(5-phospho-beta-D-ribosyl)imidazole + hydrogencarbonate + ATP = 5-carboxyamino-1-(5-phospho-D-ribosyl)imidazole + ADP + phosphate + 2 H(+) [RHEA:19317]
Step 2 of 2: 5-(carboxyamino)imidazole ribonucleotide mutase (EC 5.4.99.18). Genes: purE (GU90_00120, A0A073B3F6)
  5-carboxyamino-1-(5-phospho-D-ribosyl)imidazole + H(+) = 5-amino-1-(5-phospho-D-ribosyl)imidazole-4-carboxylate [RHEA:13193]

Sub-pathway: 5-amino-1-(5-phospho-D-ribosyl)imidazole-4-carboxamide from 5-amino-1-(5-phospho-D-ribosyl)imidazole-4-carboxylate
Step 1 of 2: phosphoribosylaminoimidazolesuccinocarboxamide synthase (EC 6.3.2.6). Genes: purC (GU90_08940, A0A073AZB3)
  5-amino-1-(5-phospho-D-ribosyl)imidazole-4-carboxylate + L-aspartate + ATP = (2S)-2-[5-amino-1-(5-phospho-beta-D-ribosyl)imidazole-4-carboxamido]succinate + ADP + phosphate + 2 H(+) [RHEA:22628]
Step 2 of 2: adenylosuccinate lyase (EC 4.3.2.2). Genes: GU90_08930 (A0A073BA74)
  N(6)-(1,2-dicarboxyethyl)-AMP = fumarate + AMP [RHEA:16853]
  (2S)-2-[5-amino-1-(5-phospho-beta-D-ribosyl)imidazole-4-carboxamido]succinate = 5-amino-1-(5-phospho-beta-D-ribosyl)imidazole-4-carboxamide + fumarate [RHEA:23920]

Sub-pathway: formate from 10-formyl-5,6,7,8-tetrahydrofolate
Step 1 of 1: formyltetrahydrofolate deformylase (EC 3.5.1.10). Genes: purU (GU90_06025, A0A073B198)
  (6R)-10-formyltetrahydrofolate + H2O = (6S)-5,6,7,8-tetrahydrofolate + formate + H(+) [RHEA:19833]

Pathway: IMP biosynthesis via de novo pathway (purine metabolism) in Saccharopolyspora rectivirgula.
